Selenocysteinyl-tRNA(Sec) biosynthesis in Nocardioides lianchengensis

Class: Aminoacyl-tRNA biosynthesis. Proteins placed by automatic annotation (unreviewed entries).

Sub-pathway: L-seryl-tRNA(Sec) from L-serine and tRNA(Sec)
Step 1 of 1: serine--tRNA ligase (EC 6.1.1.11). Genes: serS (SAMN05421872_102469, A0A1G6M6T2)
  tRNA(Ser) + L-serine + ATP = L-seryl-tRNA(Ser) + AMP + diphosphate + H(+) [RHEA:12292]
  tRNA(Sec) + L-serine + ATP = L-seryl-tRNA(Sec) + AMP + diphosphate + H(+) [RHEA:42580]
